EMBL GEMs Hyphomonas adhaerens MHS 3: Glycine and Serine Metabolism
Organism: Hyphomonas adhaerens MHS 3
9 reactions and 10 genes.
The model file names no subsystems; reactions are grouped by the subsystem or pathway that their identifiers have in BiGG, VMH, KEGG or MetaCyc, so a group may be only a fragment of its pathway.

1. D-serine dehydrogenase
   NADP+ + D-Serine <=> 2-Aminomalonate semialdehyde + H+ + NADPH  (cytosol)
   Genes: WP_035573054.1

2. L-serine dehydrogenase, EC 1.1.1.276
   NADP+ + L-Serine <=> 2-Aminomalonate semialdehyde + H+ + NADPH  (cytosol)
   Genes: WP_035569931.1 or WP_035573054.1

3. Phosphoglycerate dehydrogenase, EC 1.1.1.95
   3-Phospho-D-glycerate + NAD+ => 3-Phosphohydroxypyruvate + H+ + NADH  (cytosol)
   Genes: WP_035569234.1

4. Phosphoserine transaminase, EC 2.6.1.52
   3-Phosphohydroxypyruvate + L-Glutamate => 2-Oxoglutarate + O-Phospho-L-serine  (cytosol)
   Genes: WP_035569236.1

5. Phosphoserine phosphatase (L-serine), EC 3.1.3.3
   H2O + O-Phospho-L-serine => Phosphate + L-Serine  (cytosol)
   Genes: WP_084331736.1

6. Glycine hydroxymethyltransferase, reversible, EC 2.1.2.1
   L-Serine + 5,6,7,8-Tetrahydrofolate <=> Glycine + H2O + 5,10-Methylenetetrahydrofolate  (cytosol)
   Genes: WP_035572337.1

7. Glycine C-acetyltransferase, EC 2.3.1.37
   Acetyl-CoA + Glycine <=> L-2-Amino-3-oxobutanoate + CoA  (cytosol)
   Genes: WP_035571027.1

8. L-serine deaminase, EC 4.3.1.19
   L-Serine => Ammonium + Pyruvate  (cytosol)
   Genes: WP_035568526.1 or WP_035569859.1 or WP_035572733.1

9. D-serine deaminase, EC 4.3.1.18
   D-Serine => Ammonium + Pyruvate  (cytosol)
   Genes: WP_035572733.1